Thiamine diphosphate biosynthesis in Lapillicoccus jejuensis

Class: Cofactor biosynthesis. Proteins placed by automatic annotation (unreviewed entries).

Sub-pathway: thiamine diphosphate from thiamine phosphate
Step 1 of 1: thiamine-phosphate kinase (EC 2.7.4.16). Genes: thiL (FB458_2900, A0A542E3F8)
  thiamine phosphate + ATP = thiamine diphosphate + ADP [RHEA:15913]
